Secologanin and strictosidine biosynthesis

Organism: Avena sativa
Source: Plant Reactome R-ASA-1119438; GO: terpenoid biosynthetic process (GO:0016114)

Inferred computationally, by protein orthology, from the curated rice pathway; names of forms and residue numbers follow that pathway's proteins.

Part of: Secondary metabolism

Steps in order:

1. Aromatic-L-amino-acid decarboxylase
Inputs: L-Trp
Outputs: CO2 + tryptamine
Takes place in: cytosol
Catalysed by: Tryptophan decarboxylase, aromatic-L-amino-acid decarboxylase activity (EC 4.1.1.28)
Where:
  L-Trp = L-tryptophan zwitterion
  Tryptophan decarboxylase = any of Homologues of Tryptophan decarboxylase (LOC_OS05G43510.1), Homologues of Tryptophan decarboxylase (LOC_OS01G56380.1), AVESA.00001b.r3.7Ag0002587, Homologues of Tryptophan decarboxylase (LOC_OS07G25590.1)
  Homologues of Tryptophan decarboxylase (LOC_OS05G43510.1) = any of AVESA.00001b.r3.1Ag0001687, AVESA.00001b.r3.1Ag0003224
  Homologues of Tryptophan decarboxylase (LOC_OS01G56380.1) = any of AVESA.00001b.r3.3Cg0002821, AVESA.00001b.r3.4Ag0002927
  Homologues of Tryptophan decarboxylase (LOC_OS07G25590.1) = any of AVESA.00001b.r3.6Cg0001630, AVESA.00001b.r3.2Dg0000829, AVESA.00001b.r3.1Ag0002310
Leads to: step 2
Leads on, in another pathway, to: tryptamine+H2O+O2->ammonia+indole acetaldehyde+H2O2 (in IAA biosynthesis I); tryptamine+O2+NADPH->N-hydroxyl-tryptamine+H2O+NADP+ (in IAA biosynthesis I); tryptamine+NAD(P)H+H++O2->serotonin+NAD(P)++H2 (in Hydroxycinnamic acid serotonin amides biosynthesis)

2. Strictosidine synthase
Inputs: tryptamine + secologanin
Outputs: strictosidine + H2O
Takes place in: cytosol
Catalysed by: strictosidine synthase, strictosidine synthase activity (EC 3.5.99.13)
Where:
  strictosidine = 3alpha(S)-strictosidine
  strictosidine synthase = any of Homologues of strictosidine synthase (LOC_OS10G39710.1), Homologues of strictosidine synthase (LOC_OS03G53950.1), Homologues of strictosidine synthase (LOC_OS07G42250.1)
  Homologues of strictosidine synthase (LOC_OS10G39710.1) = any of AVESA.00001b.r3.1Cg0001477, AVESA.00001b.r3.1Dg0000806
  Homologues of strictosidine synthase (LOC_OS03G53950.1) = any of AVESA.00001b.r3.4Dg0001870, AVESA.00001b.r3.7Cg0000764, AVESA.00001b.r3.4Ag0001535
  Homologues of strictosidine synthase (LOC_OS07G42250.1) = any of AVESA.00001b.r3.4Cg0000746, AVESA.00001b.r3.2Cg0000295, AVESA.00001b.r3.2Cg0000370, AVESA.00001b.r3.6Ag0002464, AVESA.00001b.r3.2Dg0002356, AVESA.00001b.r3.7Dg0002843

Genes (19): AVESA.00001b.r3.1Ag0001687, AVESA.00001b.r3.1Ag0002310, AVESA.00001b.r3.1Ag0003224, AVESA.00001b.r3.1Cg0001477, AVESA.00001b.r3.1Dg0000806, AVESA.00001b.r3.2Cg0000295, AVESA.00001b.r3.2Cg0000370, AVESA.00001b.r3.2Dg0000829, AVESA.00001b.r3.2Dg0002356, AVESA.00001b.r3.3Cg0002821, AVESA.00001b.r3.4Ag0001535, AVESA.00001b.r3.4Ag0002927, AVESA.00001b.r3.4Cg0000746, AVESA.00001b.r3.4Dg0001870, AVESA.00001b.r3.6Ag0002464, AVESA.00001b.r3.6Cg0001630, AVESA.00001b.r3.7Ag0002587, AVESA.00001b.r3.7Cg0000764, AVESA.00001b.r3.7Dg0002843